Global Genome Nucleotide Excision Repair (GG-NER)

Organism: Rattus norvegicus
Source: Reactome R-RNO-5696399; GO: global genome nucleotide-excision repair (GO:0070911)

Inferred computationally, by protein orthology, from the curated human pathway; names of forms and residue numbers follow that pathway's proteins.

References, PMID: 24954209

Part of: Nucleotide Excision Repair
Sub-pathways:
- DNA Damage Recognition in GG-NER (followed by: Formation of Incision Complex in GG-NER)
- Formation of Incision Complex in GG-NER (followed by: Dual Incision in GG-NER)
- Dual Incision in GG-NER (followed by: Gap-filling DNA repair synthesis and ligation in GG-NER)
- Gap-filling DNA repair synthesis and ligation in GG-NER

Participating genes (sub-pathways included) (80): A0A096MKI6, Actg1, Actl6a, Actr5, Actr8, Ccnh, Cdk7, Cetn2, Chd1l, Cops2, Cops3, Cops4, Cops5, Cops6, Cops7a, Cops7b, Cops8, Cul4b, Ddb1, Ddb2, Ercc1, Ercc2, Ercc3, Ercc4, F7FNG5, Gps1, Gtf2h1, Gtf2h2, Gtf2h3, Gtf2h5, Ino80, Ino80b, Ino80c, Ino80d, Ino80e, Mcrs1, Mnat1, Nfrkb, Parp1, Parp2, Pcna, Pias1, Pias3, Pold1, Pold2, Pold3, Pold4, Pole, Pole2, Pole3, Pole4, Polk, Rad23a, Rad23b, Rbx1, Rfc1, Rfc2, Rfc3, Rfc4, Rfc5, Rnf111, Rpa1, Rpa2, Rpa3, Rps27a, Ruvbl1, Sumo1, Sumo2, Sumo3, Tfpt, Uba52, Ubb, Ubc, Ube2i, Ube2n, Ube2v2, Usp45, Xpa, Xpc, Yy1